One subsystem of Gut microbiome atlas model msp_1890, a genome-scale metabolic model of unclassified Anaeroplasmataceae (metagenomic species pangenome msp_1890): 5 reactions.
The model file names no subsystems; reactions are grouped by the subsystem or pathway that their identifiers have in BiGG, VMH, KEGG or MetaCyc, so a group may be only a fragment of its pathway.

- 2 5-Aminolevulinate => 2 H2O + H+ + Porphobilinogen in the cytosol. 5-Aminolevulinate hydro-lyase(adding 5-aminolevulinate and (EC 4.2.1.24), no gene assigned.
- H2O + 4 Porphobilinogen => 4 NH3 + Hydroxymethylbilane in the cytosol. Porphobilinogen ammonia-lyase (polymerizing) (EC 2.5.1.61, 4.3.1.8), no gene assigned.
- Hydroxymethylbilane <=> H2O + UroporphyrinogenIII in the cytosol. Hydroxymethylbilane hydro-lyase(cyclizing) (EC 4.2.1.75), no gene assigned.
- 2 S-Adenosyl-L-methionine + UroporphyrinogenIII <=> 2 S-Adenosyl-homocysteine + 2 H+ + Precorrin 2 in the cytosol. S-Adenosyl-L-methionine:uroporphyrin-III C-methyltransferase (EC 2.1.1.107), no gene assigned.
- ATP + L-Glutamate + H+ + tRNA-Glu => PPi + AMP + L-Glutamyl-tRNA-Glu in the cytosol. L-Glutamate:tRNA(Glu) ligase (AMP-forming) (EC 6.1.1.17, 6.1.1.24), no gene assigned.

Subsystem: Porphyrin and chlorophyll metabolism